# Valine, leucine and isoleucine biosynthesis - Roseovarius faecimaris
KEGG pathway rom00290
Organism: Roseovarius faecimaris (Prokaryotes > Bacteria > Alphaproteobacteria > Roseovarius)
Projected from a reference pathway through KEGG orthologs, so not all of it need apply to this organism.
Class: Metabolism > Amino acid metabolism

Valine/isoleucine biosynthesis, pyruvate => valine / 2-oxobutanoate => isoleucine (module M00019, complete in this genome)
(1) Pyruvate => (S)-2-Acetolactate. (S)-2-Acetolactate + CO2 <=> 2 Pyruvate (R00226, EC 2.2.1.6). Catalysed by acetolactate synthase I/II/III large subunit: EI983_07865, EI983_04430; acetolactate synthase I/III small subunit: ilvN (EI983_07850).
(2) (S)-2-Acetolactate <=> 3-Hydroxy-3-methyl-2-oxobutanoic acid (R05071, EC 1.1.1.86). Catalysed by ketol-acid reductoisomerase: ilvC (EI983_05310).
(3) 3-Hydroxy-3-methyl-2-oxobutanoic acid <=> (R)-2,3-Dihydroxy-3-methylbutanoate. (R)-2,3-Dihydroxy-3-methylbutanoate + NADP+ <=> 3-Hydroxy-3-methyl-2-oxobutanoic acid + NADPH + H+ (R04440, EC 1.1.1.86). Catalysed by ketol-acid reductoisomerase: ilvC.
* Alternative to steps 2-3: (S)-2-Acetolactate => (R)-2,3-Dihydroxy-3-methylbutanoate. (R)-2,3-Dihydroxy-3-methylbutanoate + NADP+ <=> (S)-2-Acetolactate + NADPH + H+ (R04439, EC 1.1.1.86). Catalysed by ketol-acid reductoisomerase: ilvC.
(4) (R)-2,3-Dihydroxy-3-methylbutanoate => 3-Methyl-2-oxobutanoic acid. (R)-2,3-Dihydroxy-3-methylbutanoate <=> 3-Methyl-2-oxobutanoic acid + H2O (R04441, EC 4.2.1.9). Catalysed by dihydroxy-acid dehydratase: ilvD (EI983_15485).
(5) 3-Methyl-2-oxobutanoic acid => L-Valine. L-Valine + 2-Oxoglutarate <=> 3-Methyl-2-oxobutanoic acid + L-Glutamate (R01214, EC 2.6.1.42). Catalysed by branched-chain amino acid aminotransferase: EI983_06010, EI983_18420, EI983_17885, EI983_03145.
(6) New starting compound: 2-Oxobutanoate => (S)-2-Aceto-2-hydroxybutanoate. Pyruvate + 2-Oxobutanoate <=> (S)-2-Aceto-2-hydroxybutanoate + CO2 (R08648, EC 2.2.1.6). Catalysed by acetolactate synthase I/II/III large subunit: EI983_07865, EI983_04430; acetolactate synthase I/III small subunit: ilvN.
(7) (S)-2-Aceto-2-hydroxybutanoate <=> (R)-3-Hydroxy-3-methyl-2-oxopentanoate (R05069, EC 1.1.1.86). Catalysed by ketol-acid reductoisomerase: ilvC.
(8) (R)-3-Hydroxy-3-methyl-2-oxopentanoate <=> (R)-2,3-Dihydroxy-3-methylpentanoate. (R)-2,3-Dihydroxy-3-methylpentanoate + NADP+ <=> (R)-3-Hydroxy-3-methyl-2-oxopentanoate + NADPH + H+ (R05068, EC 1.1.1.86). Catalysed by ketol-acid reductoisomerase: ilvC.
(9) (R)-2,3-Dihydroxy-3-methylpentanoate => (S)-3-Methyl-2-oxopentanoic acid. (R)-2,3-Dihydroxy-3-methylpentanoate <=> (S)-3-Methyl-2-oxopentanoic acid + H2O (R05070, EC 4.2.1.9). Catalysed by dihydroxy-acid dehydratase: ilvD.
(10) (S)-3-Methyl-2-oxopentanoic acid => L-Isoleucine. L-Isoleucine + 2-Oxoglutarate <=> (S)-3-Methyl-2-oxopentanoic acid + L-Glutamate (R02199, EC 2.6.1.42). Catalysed by branched-chain amino acid aminotransferase: EI983_06010, EI983_18420, EI983_17885, EI983_03145.

Leucine biosynthesis, 2-oxoisovalerate => 2-oxoisocaproate (module M00432, complete in this genome)
(1) 3-Methyl-2-oxobutanoic acid + Acetyl-CoA => alpha-Isopropylmalate. alpha-Isopropylmalate + CoA <=> Acetyl-CoA + 3-Methyl-2-oxobutanoic acid + H2O (R01213, EC 2.3.3.13). Catalysed by 2-isopropylmalate synthase: EI983_10775, EI983_13680.
(2) alpha-Isopropylmalate <=> (2R,3S)-3-Isopropylmalate. alpha-Isopropylmalate <=> 2-Isopropylmaleate + H2O (R03968, EC 4.2.1.33). Catalysed by 3-isopropylmalate/(R)-2-methylmalate dehydratase large subunit: leuC (EI983_17860); 3-isopropylmalate/(R)-2-methylmalate dehydratase small subunit: leuD (EI983_17855). Then: (2R,3S)-3-Isopropylmalate <=> 2-Isopropylmaleate + H2O (R04001, EC 4.2.1.33). Catalysed by 3-isopropylmalate/(R)-2-methylmalate dehydratase large subunit: leuC; 3-isopropylmalate/(R)-2-methylmalate dehydratase small subunit: leuD.
(3) (2R,3S)-3-Isopropylmalate => 4-Methyl-2-oxopentanoate. (2R,3S)-3-Isopropylmalate + NAD+ <=> (2S)-2-Isopropyl-3-oxosuccinate + NADH + H+ (R04426, EC 1.1.1.85). Catalysed by 3-isopropylmalate dehydrogenase: leuB (EI983_17825). Then: 4-Methyl-2-oxopentanoate + CO2 <=> (2S)-2-Isopropyl-3-oxosuccinate (R01652). Non-enzymatic.

Isoleucine biosynthesis, pyruvate => 2-oxobutanoate (module M00535, partly present)
(1) Pyruvate => (R)-2-Methylmalate. Reaction R07399. No gene is listed for this step.
(2) (R)-2-Methylmalate => 2-Methylmaleate. (R)-2-Methylmalate <=> 2-Methylmaleate + H2O (R03896, EC 4.2.1.35). Catalysed by 3-isopropylmalate/(R)-2-methylmalate dehydratase large subunit: leuC; 3-isopropylmalate/(R)-2-methylmalate dehydratase small subunit: leuD.
(3) 2-Methylmaleate => D-erythro-3-Methylmalate. 2-Methylmaleate + H2O <=> D-erythro-3-Methylmalate (R03898, EC 4.2.1.35). Catalysed by 3-isopropylmalate/(R)-2-methylmalate dehydratase large subunit: leuC; 3-isopropylmalate/(R)-2-methylmalate dehydratase small subunit: leuD.
(4) D-erythro-3-Methylmalate => 2-Oxobutanoate. 2-Oxobutanoate + CO2 + NADH + H+ <=> D-erythro-3-Methylmalate + NAD+ (R00994, EC 1.1.1.85). Catalysed by 3-isopropylmalate dehydrogenase: leuB.

Further reactions
* L-Threonine => 2-Oxobutanoate. L-Threonine <=> 2-Oxobutanoate + Ammonia (R00996, EC 4.3.1.19). Catalysed by threonine dehydratase: EI983_00755, eutB (EI983_12935), ilvA (EI983_18400), EI983_11650.
* L-Leucine <=> 4-Methyl-2-oxopentanoate. L-Leucine + 2-Oxoglutarate <=> 4-Methyl-2-oxopentanoate + L-Glutamate (R01090, EC 2.6.1.42). Catalysed by branched-chain amino acid aminotransferase: EI983_06010, EI983_18420, EI983_17885, EI983_03145.

Modules complete in this genome
* Valine/isoleucine biosynthesis, pyruvate => valine / 2-oxobutanoate => isoleucine (M00019)
* Isoleucine biosynthesis, threonine => 2-oxobutanoate => isoleucine (M00570)
* Leucine biosynthesis, 2-oxoisovalerate => 2-oxoisocaproate (M00432)
